Organism: Negativicoccus succinicivorans. Proteins placed by automatic annotation (unreviewed entries).

Sub-pathway: 3-deoxy-D-manno-octulosonate from D-ribulose 5-phosphate
Step 2 of 3: 3-deoxy-8-phosphooctulonate synthase (EC 2.5.1.55). Genes: kdsA (HNR45_001017, A0A841QZ91)
  D-arabinose 5-phosphate + phosphoenolpyruvate + H2O = 3-deoxy-alpha-D-manno-2-octulosonate-8-phosphate + phosphate [RHEA:14053]

Pathway: 3-deoxy-D-manno-octulosonate biosynthesis (carbohydrate biosynthesis) in Negativicoccus succinicivorans.
